Gut microbiome atlas model msp_0590: Chloroalkane and chloroalkene degradation
Organism: unclassified Parabacteroides (metagenomic species pangenome msp_0590)
5 reactions.
The model file names no subsystems; reactions are grouped by the subsystem or pathway that their identifiers have in BiGG, VMH, KEGG or MetaCyc, so a group may be only a fragment of its pathway.

- H2O + NAD + 2-Chloroethanal -> NADH + 2 H+ + Chloroacetic acid in the cytosol. Chloroacetaldehyde:NAD+ oxidoreductase (EC 1.2.1.3), no gene assigned.
- NAD + trans-3-Chloro-2-propene-1-ol <-> NADH + H+ + 3-Chloroallyl aldehyde in the cytosol. trans-3-Chloro-2-propene-1-ol:NAD+ oxidoreductase (EC 1.1.1.1), no gene assigned.
- H2O + 3-Chloroallyl aldehyde -> 3 H+ + trans-3-Chloroacrylic acid in the cytosol. rxn03552 (EC 1.2.1.3), no gene assigned.
- NAD + cis-3-Chloro-2-propene-1-ol <-> NADH + H+ + cis-3-Chloroallyl aldehyde in the cytosol. cis-3-Chloro-2-propene-1-ol:NAD+ oxidoreductase (EC 1.1.1.1), no gene assigned.
- H2O + cis-3-Chloroallyl aldehyde -> 3 H+ + cis-3-Chloroacrylic acid in the cytosol. rxn06890 (EC 1.2.1.3), no gene assigned.